Ubiquinone and other terpenoid-quinone biosynthesis in Eremothecium sinecaudum
Subsystem of ecModel_batch_improved (Yeast-Species-GEMs, ec_Eremothecium_sinecaudum_GEM), a genome-scale metabolic model of Eremothecium sinecaudum. It holds 13 reactions and 10 genes.

reaction | equation | compartment | EC | gene rule | PMID
2-hexaprenyl-6-methoxyphenol monooxygenase (No1) | 2-hexaprenyl-6-methoxyphenol [mitochondrion] + oxygen [mitochondrion] + 5.6689e-06 prot_A0A0X8HQT7 [cytoplasm] + 5.6689e-06 prot_A0A109UW04 [cytoplasm] + 5.6689e-06 prot_A0A109UXF6 [cytoplasm] + 5.6689e-06 prot_A0A109UZE0 [cytoplasm] + 5.6689e-06 prot_A0A120K1N2 [cytoplasm] + 5.6689e-06 prot_A0A120K2M9 [cytoplasm] + 5.6689e-06 prot_A0A120K2N0 [cytoplasm] → 2-hexaprenyl-6-methoxy-1,4-benzoquinone [mitochondrion] + H2O [mitochondrion] | several | - | COQ4 and A0A109UXF6_9SACH and COQ6 and A0A120K2N0_9SACH and COQ5 and COQ3 and A0A120K2M9_9SACH | -
2-hexaprenyl-6-methoxy-1,4-benzoquinone methyltransferase (No1) | 2-hexaprenyl-6-methoxy-1,4-benzoquinone [mitochondrion] + S-adenosyl-L-methionine [mitochondrion] + 3.9683e-05 prot_A0A0X8HQT7 [cytoplasm] + 3.9683e-05 prot_A0A109UW04 [cytoplasm] + 3.9683e-05 prot_A0A109UXF6 [cytoplasm] + 3.9683e-05 prot_A0A109UZE0 [cytoplasm] + 3.9683e-05 prot_A0A120K1N2 [cytoplasm] + 3.9683e-05 prot_A0A120K2M9 [cytoplasm] + 3.9683e-05 prot_A0A120K2N0 [cytoplasm] → 2-hexaprenyl-6-methoxy-3-methyl-1,4-benzoquinone [mitochondrion] + H+ [mitochondrion] + S-adenosyl-L-homocysteine [mitochondrion] | several | - | COQ4 and A0A109UXF6_9SACH and COQ6 and A0A120K2N0_9SACH and COQ5 and COQ3 and A0A120K2M9_9SACH | -
quinone oxidoreductase (No1) | 2-hexaprenyl-6-methoxy-3-methyl-1,4-benzoquinone [mitochondrion] + H+ [mitochondrion] + NADH [mitochondrion] + oxygen [mitochondrion] + 0.00020425 prot_A0A0X8HQT7 [cytoplasm] + 0.00020425 prot_A0A109UW04 [cytoplasm] + 0.00020425 prot_A0A109UXF6 [cytoplasm] + 0.00020425 prot_A0A109UZE0 [cytoplasm] + 0.00020425 prot_A0A120K1N2 [cytoplasm] + 0.00020425 prot_A0A120K2M9 [cytoplasm] + 0.00020425 prot_A0A120K2N0 [cytoplasm] → 2-hexaprenyl-5-hydroxy-6-methoxy-3-methyl-1,4-benzoquinone [mitochondrion] + H2O [mitochondrion] + NAD [mitochondrion] | several | - | COQ4 and A0A109UXF6_9SACH and COQ6 and A0A120K2N0_9SACH and COQ5 and COQ3 and A0A120K2M9_9SACH | -
hexaprenyldihydroxybenzoate methyltransferase (No1) | 2-hexaprenyl-5-hydroxy-6-methoxy-3-methyl-1,4-benzoquinone [mitochondrion] + H+ [mitochondrion] + S-adenosyl-L-methionine [mitochondrion] + 3.9683e-05 prot_A0A0X8HQT7 [cytoplasm] + 3.9683e-05 prot_A0A109UW04 [cytoplasm] + 3.9683e-05 prot_A0A109UXF6 [cytoplasm] + 3.9683e-05 prot_A0A109UZE0 [cytoplasm] + 3.9683e-05 prot_A0A120K1N2 [cytoplasm] + 3.9683e-05 prot_A0A120K2M9 [cytoplasm] + 3.9683e-05 prot_A0A120K2N0 [cytoplasm] → S-adenosyl-L-homocysteine [mitochondrion] + ubiquinol-6 [mitochondrion] | several | - | COQ4 and A0A109UXF6_9SACH and COQ6 and A0A120K2N0_9SACH and COQ5 and COQ3 and A0A120K2M9_9SACH | -
hydroxybenzoate octaprenyltransferase (No1) | 4-hydroxybenzoate [mitochondrion] + hexaprenyl diphosphate [mitochondrion] + 8.4175e-05 prot_A0A0X8HVM1 [cytoplasm] → 3-hexaprenyl-4-hydroxybenzoic acid [mitochondrion] + diphosphate [mitochondrion] | several | - | COQ2 | -
S-adenosyl-L-methionine:3-hexaprenyl-4,5-dihydroxylate O-methyltransferase (No1) | 3-hexaprenyl-4,5-dihydroxybenzoic acid [mitochondrion] + S-adenosyl-L-methionine [mitochondrion] + 3.9683e-05 prot_A0A0X8HQT7 [cytoplasm] + 3.9683e-05 prot_A0A109UW04 [cytoplasm] + 3.9683e-05 prot_A0A109UXF6 [cytoplasm] + 3.9683e-05 prot_A0A109UZE0 [cytoplasm] + 3.9683e-05 prot_A0A120K1N2 [cytoplasm] + 3.9683e-05 prot_A0A120K2M9 [cytoplasm] + 3.9683e-05 prot_A0A120K2N0 [cytoplasm] → 3-hexaprenyl-4-hydroxy-5-methoxybenzoic acid [mitochondrion] + H+ [mitochondrion] + S-adenosyl-L-homocysteine [mitochondrion] | several | - | COQ4 and A0A109UXF6_9SACH and COQ6 and A0A120K2N0_9SACH and COQ5 and COQ3 and A0A120K2M9_9SACH | -
2-aminoadipate transaminase | 2-oxoadipic acid + L-glutamate → 2-oxoglutarate + L-2-aminoadipate | cytoplasm | 2.6.1.39, 2.6.1.57, 2.6.1.7 | A0A0X8HUV6_9SACH or A0A109UXD9_9SACH | -
phenylalanine transaminase | 2-oxoglutarate + L-phenylalanine → keto-phenylpyruvate + L-glutamate | cytoplasm | 2.6.1.39, 2.6.1.57 | A0A0X8HUV6_9SACH | -
phenylalanine transaminase (reversible) | keto-phenylpyruvate + L-glutamate → 2-oxoglutarate + L-phenylalanine | cytoplasm | 2.6.1.39, 2.6.1.57 | A0A0X8HUV6_9SACH | -
tryptophan transaminase | 2-oxoglutarate + L-tryptophan → indole-3-pyruvate + L-glutamate | cytoplasm | 2.6.1.39, 2.6.1.57 | A0A0X8HUV6_9SACH | -
tyrosine transaminase | 3-(4-hydroxyphenyl)pyruvate + L-glutamate → 2-oxoglutarate + L-tyrosine | cytoplasm | 2.6.1.39, 2.6.1.57 | A0A0X8HUV6_9SACH | -
2-aminoadipate transaminase (reversible) | 2-oxoglutarate + L-2-aminoadipate → 2-oxoadipic acid + L-glutamate | cytoplasm | 2.6.1.39, 2.6.1.57, 2.6.1.7 | A0A0X8HUV6_9SACH or A0A109UXD9_9SACH | -
tyrosine transaminase (reversible) | 2-oxoglutarate + L-tyrosine → 3-(4-hydroxyphenyl)pyruvate + L-glutamate | cytoplasm | 2.6.1.39, 2.6.1.57 | A0A0X8HUV6_9SACH | -

Genes: A0A0X8HUV6_9SACH, A0A109UXD9_9SACH, COQ4, A0A109UXF6_9SACH, COQ6, A0A120K2N0_9SACH, COQ5, COQ3, A0A120K2M9_9SACH, COQ2